Thiamine diphosphate biosynthesis in Plasmodium ovale wallikeri

Class: Cofactor biosynthesis. Proteins placed by automatic annotation (unreviewed entries).

Sub-pathway: 4-methyl-5-(2-phosphoethyl)-thiazole from 5-(2-hydroxyethyl)-4-methylthiazole
Step 1 of 1: hydroxyethylthiazole kinase (EC 2.7.1.50). Genes: POVWA1_060600 (A0A1A9A2J8)
  5-(2-hydroxyethyl)-4-methylthiazole + ATP = 4-methyl-5-(2-phosphooxyethyl)-thiazole + ADP + H(+) [RHEA:24212]

Sub-pathway: thiamine phosphate from 4-amino-2-methyl-5-diphosphomethylpyrimidine and 4-methyl-5-(2-phosphoethyl)-thiazole
Step 1 of 1: thiamine phosphate synthase (EC 2.5.1.3). Genes: POVWA1_038410 (A0A1A8Z616)
  2-[(2R,5Z)-2-carboxy-4-methylthiazol-5(2H)-ylidene]ethyl phosphate + 4-amino-2-methyl-5-(diphosphooxymethyl)pyrimidine + 2 H(+) = thiamine phosphate + CO2 + diphosphate [RHEA:47844]
  2-(2-carboxy-4-methylthiazol-5-yl)ethyl phosphate + 4-amino-2-methyl-5-(diphosphooxymethyl)pyrimidine + 2 H(+) = thiamine phosphate + CO2 + diphosphate [RHEA:47848]
  4-methyl-5-(2-phosphooxyethyl)-thiazole + 4-amino-2-methyl-5-(diphosphooxymethyl)pyrimidine + H(+) = thiamine phosphate + diphosphate [RHEA:22328]
